Riboflavin biosynthesis in Ditibartonella apis

Class: Cofactor biosynthesis. Proteins placed by automatic annotation (unreviewed entries).

Sub-pathway: 2-hydroxy-3-oxobutyl phosphate from D-ribulose 5-phosphate
Step 1 of 1: 3,4-dihydroxy-2-butanone-4-phosphate synthase (EC 4.1.99.12). Genes: ribB (PEB0149_006970, A0A1R0F8N2)
  D-ribulose 5-phosphate = (2S)-2-hydroxy-3-oxobutyl phosphate + formate + H(+) [RHEA:18457]

Sub-pathway: 5-amino-6-(D-ribitylamino)uracil from GTP
Step 2 of 4: diaminohydroxyphosphoribosylaminopyrimidine deaminase (EC 3.5.4.26); 5-amino-6-(5-phosphoribosylamino)uracil reductase (EC 1.1.1.193). Genes: PEB0149_003890 (A0A1R0F7N1)
  2,5-diamino-6-hydroxy-4-(5-phosphoribosylamino)-pyrimidine + H2O + H(+) = 5-amino-6-(5-phospho-D-ribosylamino)uracil + NH4(+) [RHEA:21868]
  5-amino-6-(5-phospho-D-ribitylamino)uracil + NADP(+) = 5-amino-6-(5-phospho-D-ribosylamino)uracil + NADPH + H(+) [RHEA:17845]

Sub-pathway: riboflavin from 2-hydroxy-3-oxobutyl phosphate and 5-amino-6-(D-ribitylamino)uracil
Step 1 of 2: 6,7-dimethyl-8-ribityllumazine synthase (EC 2.5.1.78). Genes: ribH (PEB0149_003870, A0A1R0F7Q0)
  (2S)-2-hydroxy-3-oxobutyl phosphate + 5-amino-6-(D-ribitylamino)uracil = 6,7-dimethyl-8-(1-D-ribityl)lumazine + phosphate + 2 H2O + H(+) [RHEA:26152]
